L-serine biosynthesis II

Organism: Micromonas pusilla CCMP1545
Source: MpusillaCyc enzyme list, placed on PMN pathways by enzyme name (computationally predicted pathway/genome database)
The source copy stores no step order; order and directions below are inferred from shared metabolites.

Identifier: PWY-8011
Synonyms: glycerate–serine pathway
Pathway class: L-serine Biosynthesis
Linked pathways: 3-phospho-D-glycerate -> glycolysis IV (plant cytosol)
Expected taxonomic range: Viridiplantae
Expected taxonomic range: Viridiplantae
References: PMID 29593770, 10970181, 9177031, 21205613, 23098902, 13385257, 4315933

Summary (from the reference record of this pathway):
General Background L-serine biosynthesis is a major metabolic pathway in many organisms. Its end product, L-serine, is not only used in protein synthesis, but also as a precursor for the biosynthesis of glycine, cysteine, tryptophan, and phospholipids. In addition, it directly or indirectly serves as a source of one-carbon units for the biosynthesis of various compounds. Three different L-serine biosynthetic pathways operate in plants. The best studied pathway occurs in relation to photorespiration, where serine is formed from two molecules of glycine. Another pathway, which operates in plastids and forms 3-phosphooxypyruvate as an intermediate, is described in L-serine biosynthesis I. The third pathway, described here, is initiated in the cytosol and involves a (R)-glycerate intermediate. Sbout This Pathway The glycerate–serine pathway is initiated in the cytosol by the enzyme EC 3.1.3.38, 3-phosphoglycerate phosphatase (PGA phosphatase). This enzyme, which has been described in 1971 [PMID 10970181], has not been studied since and the gene encoding it is not known yet. The enzyme has a broad specificity, but 3-phospho-D-glycerate is its preferred substrate. It is confined to the cytosol and is active at low pH (optimum pH 5.9). Its activity was found high in a C4 plant (sorghum), where serine formation via the photorespiratory pathway is very limited due to a low or absent photorespiration. So far PGA phosphatase has only been reported from plants. The second step of the pathway is catalyzed by isoforms of glycerate dehydrogenase/hydroxypyruvate reductases (HPRs). Three isoforms of hydroxypyruvate reductase have been described in plants - a peroxisomal form (HPR1) [PMID 9177031], a cytosolic form (HPR2) [PMID 3548703, 3281657, 16667010, 2039466, 18952776], and a plastidal form (HPR3) [PMID 16666441, 21205613]. While the cytosolic isoform is the most relevant to this cytosolic pathway, it is not impossible that the pathway occurs under certain conditions also in the peroxisome or plastid [PMID 29593770]. Enzymes catalyzing the last step of the pathway, aminotransferases that form L-serine from hydroxypyruvate, exist in the peroxisome, cytosol and plastid [PMID 21205613]. The reaction can proceed with either L-alanine (EC 2.6.1.51, serine—pyruvate transaminase) or glycine (EC 2.6.1.45, serine—glyoxylate transaminase) as the amino group donor. The Arabidopsis enzyme AGT1, which is classified as EC 2.6.1.14, asparagine—oxo-acid transaminase, can transaminate hydroxypyruvate using L-alanine, L-asparagine, glycine and other amino acids [PMID 23098902]. While the first enzyme of the pathway has so far been described only from plants, the later steps of the pathway, resulting in the production of L-serine from (R)-glycerate, have been described from animals [PMID 13385257] and bacteria [PMID 4315933].

Steps:
1. H2O + 3-phospho-D-glycerate => D-glycerate + phosphate (EC 3.1.3.38; 3-PHOSPHOGLYCERATE-PHOSPHATASE-RXN; location: periplasm (sensu Gram-negative Bacteria))
   no enzyme is linked to this step in the database
2. D-glycerate + NAD(P)+ <=> hydroxypyruvate + NAD(P)H + H+ (EC 1.1.1.81; HYDROXYPYRUVATE-REDUCTASE-RXN)
   enzyme: hydroxypyruvate reductase, encoded by E_GW1.16.335.1, FGENESH2_KG.C_150047
3. glycine + hydroxypyruvate <=> glyoxylate + L-serine (EC 2.6.1.45; SERINE-GLYOXYLATE-AMINOTRANSFERASE-RXN)
   no enzyme is linked to this step in the database
4. L-alanine + hydroxypyruvate <=> pyruvate + L-serine (EC 2.6.1.51; SERINE--PYRUVATE-AMINOTRANSFERASE-RXN)
   no enzyme is linked to this step in the database
   follows step 2

Genes (2): E_GW1.16.335.1, FGENESH2_KG.C_150047
